A KEGG organism pathway
Organism: Paracoccus jeotgali (Prokaryotes > Bacteria > Alphaproteobacteria > Paracoccus)
The steps and any description are KEGG's general ones. This genome's genes are matched to them by orthology.

[Interactions and regulation (reference wiring, genes placed by orthology)]
  Orthophosphate is linked to CYR75_15205 [phoR] (relation type not given).
  CYR75_15205 [phoR] activates phoB by phosphorylation.
  Potassium cation is linked to CYR75_08220 [envZ] (relation type not given).
  CYR75_08220 [envZ] activates CYR75_10010 [ompR] by phosphorylation.
  CYR75_14920 [tctE] activates CYR75_14925 [tctD] by phosphorylation.
  CYR75_14925 [tctD] induces expression of CYR75_14940 [tctA]/CYR75_13345 [tctA]/CYR75_10765 [tctA], CYR75_14935 [tctB] and CYR75_14930 [tctC]/CYR75_13335 [tctC].
  CYR75_11535 [glnD] activates CYR75_10670 [glnB].
  Nitrogen is linked to CYR75_08400 [ntrY] (relation type not given).
  CYR75_08400 [ntrY] activates CYR75_08395 [ntrX] by phosphorylation.
  CYR75_08405 [glnG] induces expression of glnA/CYR75_09755 [glnA]/CYR75_09785 [glnA].
  CYR75_00570 [atoC] induces expression of CYR75_09185 [atoE] and CYR75_01560 [ACAT] group (CYR75_01560 [ACAT], CYR75_11385 [ACAT], CYR75_15660 [ACAT], CYR75_02865 [ACAT], CYR75_11720 [ACAT], CYR75_03305 [ACAT], CYR75_13505 [ACAT]).
  Succinate/(S)-Malate/L-Aspartate is linked to CYR75_11560 [dctB] (relation type not given).
  The complex of CYR75_02345 [cheA] + CYR75_14990 [mcp] + CYR75_02340 [cheW] activates CYR75_02330 [cheY]/CYR75_02350 [cheY] and CYR75_05400 [cheB] by phosphorylation.
  CYR75_05400 [cheB] inhibits CYR75_14990 [mcp] by demethylation.
  CYR75_02335 [cheR] activates CYR75_14990 [mcp] by methylation.
  CYR75_02600 [cckA] activates CYR75_03120 [chpT] by phosphorylation.
  CYR75_03120 [chpT] activates CYR75_08650 [ctrA] by phosphorylation.
  CYR75_05805 [pleD] is linked to 3',5'-Cyclic diGMP (relation type not given).
  Tetrathionate is linked to CYR75_14530 [ttrS] (relation type not given).
  CYR75_13595 [regB] activates CYR75_13605 [regA] by phosphorylation.
  CYR75_13605 [regA] induces expression of CYR75_06855 [CYC]/CYR75_09415 [CYC], petA, CYR75_09655 [CYTB], CYR75_09650 [CYC1], ccoN, ccoO, CYR75_06970 [ccoQ] and ccoP.

[Genes]
  CYR75_15205: two-component sensor histidine kinase [K07636; EC 2.7.13.3]
  phoB (CYR75_15175): phosphate regulon transcriptional regulatory protein PhoB [K07657]
  CYR75_15200: phosphonate ABC transporter substrate-binding protein [K02040]
  CYR75_08220: two-component sensor histidine kinase [K07638; EC 2.7.13.3]
  CYR75_10010: DNA-binding response regulator [K07659]
  CYR75_06790: serine protease [K04771; EC 3.4.21.107]
  CYR75_11980: flagellin [K02406]
  motA (CYR75_11295): flagellar motor stator protein MotA [K02556]
  CYR75_14920: hypothetical protein [K07649; EC 2.7.13.3]
  CYR75_14925: DNA-binding response regulator [K07774]
  CYR75_14940: tripartite tricarboxylate transporter TctA [K07793]
  CYR75_13345: hypothetical protein [K07793]
  CYR75_10765: hypothetical protein [K07793]
  CYR75_14935: tripartite tricarboxylate transporter TctB family protein [K07794]
  CYR75_14930: C4-dicarboxylate ABC transporter substrate-binding protein [K07795]
  CYR75_13335: tripartite tricarboxylate transporter substrate binding protein [K07795]
  CYR75_03830: heme A synthase [K02259; EC 1.17.99.9]
  CYR75_12060: chromosomal replication initiator protein DnaA [K02313]
  CYR75_12715: CoA ester lyase [K01644; EC 4.1.3.34]
  CYR75_08050: LuxR family transcriptional regulator [K07782]
  CYR75_13400: LuxR family transcriptional regulator [K07782]
  CYR75_11535: [protein-PII] uridylyltransferase [K00990; EC 2.7.7.59]
  CYR75_10670: transcriptional regulator [K04751]
  CYR75_08405: hypothetical protein [K07712]
  CYR75_09755: glutamine synthetase [K01915; EC 6.3.1.2]
  CYR75_09785: glutamine synthetase [K01915; EC 6.3.1.2]
  glnA (CYR75_10675): type I glutamate--ammonia ligase [K01915; EC 6.3.1.2]
  glnA (CYR75_15300): type I glutamate--ammonia ligase [K01915; EC 6.3.1.2]
  CYR75_08400: PAS domain-containing sensor histidine kinase [K13598; EC 2.7.13.3]
  CYR75_08395: sigma-54-dependent Fis family transcriptional regulator [K13599]
  CYR75_00570: Fis family transcriptional regulator [K07714]
  CYR75_09185: short-chain fatty acid transporter [K02106]
  CYR75_01560: acetyl-CoA C-acyltransferase [K00626; EC 2.3.1.9]
  CYR75_11385: acetyl-CoA C-acyltransferase [K00626; EC 2.3.1.9]
  CYR75_15660: acetyl-CoA C-acyltransferase [K00626; EC 2.3.1.9]
  CYR75_02865: acetyl-CoA C-acyltransferase [K00626; EC 2.3.1.9]
  CYR75_11720: acetyl-CoA C-acyltransferase [K00626; EC 2.3.1.9]
  CYR75_03305: acetyl-CoA acetyltransferase [K00626; EC 2.3.1.9]
  CYR75_13505: acetyl-CoA C-acyltransferase [K00626; EC 2.3.1.9]
  CYR75_11560: two-component system sensor histidine kinase [K10125; EC 2.7.13.3]
  rpoN (CYR75_00535): RNA polymerase sigma-54 factor [K03092]
  CYR75_02335: chemotaxis protein CheR [K00575; EC 2.1.1.80]
  CYR75_14990: chemotaxis protein [K03406]
  CYR75_02340: chemotaxis protein CheW [K03408]
  CYR75_02345: chemotaxis protein CheA [K03407; EC 2.7.13.3]
  CYR75_02330: hypothetical protein [K03413]
  CYR75_02350: response regulator [K03413]
  CYR75_05400: chemotaxis response regulator protein-glutamate methylesterase [K03412; EC 3.1.1.61, 3.5.1.44]
  CYR75_05805: hypothetical protein [K02488; EC 2.7.7.65]
  CYR75_02600: hybrid sensor histidine kinase/response regulator [K13587; EC 2.7.13.3]
  CYR75_03120: histidine phosphotransferase [K13588]
  CYR75_08650: DNA-binding response regulator [K13584]
  CYR75_13975: C4-dicarboxylate ABC transporter [K11688]
  CYR75_12675: C4-dicarboxylate ABC transporter [K11688]
  CYR75_13980: TRAP transporter permease DctQ [K11689]
  CYR75_02490: C4-dicarboxylate ABC transporter permease [K11689]
  CYR75_13985: C4-dicarboxylate ABC transporter permease [K11690]
  CYR75_02485: C4-dicarboxylate ABC transporter permease [K11690]
  CYR75_15450: C4-dicarboxylate ABC transporter permease [K11690]
  CYR75_11745: TRAP transporter large permease [K11690]
  CYR75_13200: C4-dicarboxylate ABC transporter permease [K11690]
  CYR75_13520: TRAP transporter large permease [K11690]
  CYR75_14530: hypothetical protein [K13040; EC 2.7.13.3]
  CYR75_14550: tetrathionate reductase subunit TtrA [K08357]
  CYR75_14540: tetrathionate reductase subunit B [K08358]
  CYR75_14545: tetrathionate reductase [K08359]
  CYR75_13595: sensor histidine kinase [K15011; EC 2.7.13.3]
  CYR75_13605: two-component system response regulator [K15012]
  petA (CYR75_09660): ubiquinol-cytochrome c reductase iron-sulfur subunit [K00411; EC 7.1.1.8]
  CYR75_09655: cytochrome b [K00412]
  CYR75_09650: cytochrome C [K00413]
  CYR75_06855: cytochrome c family protein [K08738]
  CYR75_09415: cytochrome C [K08738]
  ccoN (CYR75_06980): cytochrome-c oxidase, cbb3-type subunit I [K00404; EC 7.1.1.9]
  ccoO (CYR75_06975): cytochrome-c oxidase, cbb3-type subunit II [K00405]
  CYR75_06970: CcoQ/FixQ family Cbb3-type cytochrome c oxidase assembly chaperone [K00407]
  ccoP (CYR75_06965): cytochrome-c oxidase, cbb3-type subunit III [K00406]
  CYR75_03215: transporter [K12340]
  CYR75_07430: sugar ABC transporter substrate-binding protein [K01991]
  CYR75_14430: UDP-N-acetylglucosamine 2-epimerase (non-hydrolyzing) [K01791; EC 5.1.3.14]
  CYR75_14425: UDP-N-acetyl-D-mannosamine dehydrogenase [K02472; EC 1.1.1.336]
  CYR75_11395: histidine kinase [K20976]

The pathway described above: Two-component system - Paracoccus jeotgali
KEGG pathway paru02020
Class: Environmental Information Processing > Signal transduction
